One subsystem of AGORA2 Gorillibacterium timonense CSUR P2011, a genome-scale metabolic model of Gorillibacterium timonense CSUR P2011, version 2.01: 4 reactions and 2 genes.
Reactions are grouped by the subsystem they have in other AGORA2 strains.

reaction | equation | compartment | EC | gene rule | PMID
Aminobutyraldehyde Dehydrogenase | 4-Aminobutanal + H2O + NAD+ -> 4-Aminobutanoate + 2 H+ + NADH | cytoplasm | 1.2.1.-, 1.2.1.19, 1.2.1.3 | BN2684_RS02805 | -
4-Aminobutyraldehyde:nad[c]+ oxidoreductase | 4-Aminobutanal + H2O + NADP+ <-> 4-Aminobutanoate + 2 H+ + NADPH | cytoplasm | 1.2.1.3 | BN2684_RS02805 | -
Aspartate 1-Decarboxylase | L-aspartate + H+ -> beta-alanine + CO2 | cytoplasm | 4.1.1.11, 4.1.1.15 | BN2684_RS07845 | -
Beta-Aminopropion Aldehyde:NAD+ Oxidoreductase | beta-Aminopropion aldehyde + H2O + NAD+ -> beta-alanine + 2 H+ + NADH | cytoplasm | - | BN2684_RS02805 | -

Subsystem: Beta-alanine metabolism